Organism: Enemella evansiae. Proteins placed by automatic annotation (unreviewed entries).

Sub-pathway: glycine from L-serine
Step 1 of 1: glycine hydroxymethyltransferase (EC 2.1.2.1). Genes: glyA (CGZ94_15140, A0A255GBU1)
  (6R)-5,10-methylene-5,6,7,8-tetrahydrofolate + glycine + H2O = (6S)-5,6,7,8-tetrahydrofolate + L-serine [RHEA:15481]

Pathway: glycine biosynthesis (amino-acid biosynthesis) in Enemella evansiae.
